Organism: Glycine max
Source: MapMan bin assignment (MapMan store resource 533)

Genes assigned to this bin (53):
- EXP5A (expansin-A4-like)
- glyma.19g024200
- LOC100792023 (expansin-A11)
- LOC100804002 (expansin-A20)
- LOC106795376 (expansin-A12)
- LOC100807183 (expansin-A8)
- EXP2 (expansin)
- DD2/63 (expansin)
- LOC100784516 (expansin-A13)
- LOC100809013 (expansin-A20)
- LOC100777044 (expansin-A8-like)
- LOC100527059 (uncharacterized LOC100527059)
- LOC100816718 (expansin-A15)
- LOC100527629 (putative expansin)
- glyma.05g051200
- LOC100816848 (expansin-A8)
- LOC100797425 (expansin-A4)
- LOC102662254 (uncharacterized LOC102662254)
- LOC100787396 (putative expansin-A17)
- LOC100796316 (expansin-A10)
- LOC100813434 (putative expansin-A17)
- LOC100812894 (expansin-A6)
- LOC100783913 (expansin-A11)
- LOC100781459 (putative expansin-A30)
- LOC100789595 (expansin-A23)
- LOC100815150 (expansin-A8)
- LOC100790170 (expansin-A1)
- EXPA5C (expansin A5c)
- LOC100499976 (expansin-A4)
- LOC100800424 (expansin-A9)
- LOC100799075 (expansin-A15)
- LOC100798322 (expansin-A7)
- LOC100791784 (expansin-A1)
- LOC100809568 (expansin-A13)
- LOC100798648 (expansin-A6)
- LOC100776066 (expansin-A15)
- LOC100777045 (putative expansin-A17-like)
- LOC100791522 (expansin-A4)
- LOC100807807 (expansin-A7)
- LOC100803242 (expansin-A4)
- LOC100783801 (putative expansin-A17)
- glyma.03g186600
- LOC100799337 (expansin-A23)
- LOC100802401 (expansin-A15)
- LOC100803855 (expansin-A12)
- LOC100803595 (expansin-A4)
- LOC100790211 (expansin-A13)
- LOC100809018 (expansin-A6)
- LOC102662391 (expansin-A11)
- LOC100820154 (expansin-A4)
- EXP1 (expansin 1)
- LOC100789913 (expansin-A4)
- EXP4 (expansin 4)

MapMan bin: Cell wall organisation > cell wall proteins > expansin activities > alpha-class expansin
Identifier: 21.4.2.1
Parent bin: Cell wall organisation > cell wall proteins > expansin activities
